AMP biosynthesis via salvage pathway in Aspergillus campestris IBT 28561

Class: Purine metabolism. Proteins placed by automatic annotation (unreviewed entries).

Sub-pathway: AMP from adenine
Step 1 of 1: adenine phosphoribosyltransferase (EC 2.4.2.7). Genes: P168DRAFT_243969 (A0A2I1CSP3)
  AMP + diphosphate = 5-phospho-alpha-D-ribose 1-diphosphate + adenine [RHEA:16609]

Sub-pathway: AMP from adenosine
Step 1 of 1: adenosine kinase (EC 2.7.1.20). Genes: P168DRAFT_288897 (A0A2I1D6C6)
  adenosine + ATP = AMP + ADP + H(+) [RHEA:20824]
